A KEGG organism pathway
Organism: Malassezia japonica (Eukaryotes > Fungi > Basidiomycetes > Malasseziomycetes)
Derived from the reference map by orthology, which does not show that the pathway is active here.
Only part of this genome's gene assignments is listed here.

Reactions:
- 5-Oxoproline => L-Glutamate. ATP + 5-Oxoproline + 2 H2O <=> ADP + Orthophosphate + L-Glutamate (R00251, EC 3.5.2.9). Catalysed by 5-oxoprolinase (ATP-hydrolysing): MJAP1_000410 (85224059).
- NADPH + Glutathione disulfide => NADP+ + Glutathione. 2 Glutathione + NADP+ <=> Glutathione disulfide + NADPH + H+ (R00115, EC 1.8.1.7). Catalysed by glutathione reductase (NADPH): GLR1 (85225923).
- Cys-Gly => Glycine + L-Cysteine. Cys-Gly + H2O <=> L-Cysteine + Glycine (R00899, EC 3.4.13.-). Catalysed by Cys-Gly metallodipeptidase DUG1: MJAP1_003884 (85227535).
- R-S-Cysteinylglycine => S-Substituted L-cysteine + Glycine. R-S-Cysteinylglycine + H2O <=> S-Substituted L-cysteine + Glycine (R04951, EC 3.4.13.-). Catalysed by Cys-Gly metallodipeptidase DUG1: MJAP1_003884.
- Glutathione => Glutathione disulfide. 2 Glutathione + ROOH <=> Glutathione disulfide + H2O + ROH (R12578, EC 1.11.1.27). Catalysed by glutaredoxin/glutathione-dependent peroxiredoxin: PRX1 (85223726).

This pathway is Glutathione metabolism - Malassezia japonica.
KEGG pathway mjp00480
Class: Metabolism > Metabolism of other amino acids
